# Nucleotide metabolism > purines > catabolism > xanthine dehydrogenase (XDH)

Organism: Tarenaya hassleriana
Source: MapMan bin assignment (PLAZA 5.0)

Genes assigned to this bin (1):
- THA.LOC104817905

Identifier: 6.1.5.4
Parent bin: Nucleotide metabolism > purines > catabolism
